Vancomycin resistance - Halomonas alkalicola
KEGG pathway halw01502
Organism: Halomonas alkalicola (Prokaryotes > Bacteria > other Gammaproteobacteria > Halomonas)
Genes are placed on KEGG's reference pathway by orthology. The organism may not use every step.
Only part of this genome's gene assignments is listed here.
Class: Human Diseases > Drug resistance: antimicrobial

Vancomycin (VCM) is a glycopeptide antibiotic agent that inhibits the synthesis of peptidolgycan in the production of bacterial cell walls. It is active in most Gram-positive bacteria and acts by binding to the D-Ala-D-Ala C-terminus of pentapeptide, thus blocking the addition of subunits to the peptidoglycan backbone. The resistance to VCM was first described among enterococci in the late 1980s in Europe. Subsequently, vancomycin-resistant enteococci (VRE) have been observed in many countries. The genes encoding resistance are carried on plasmids that can tranfer themselves from cell to cell and on tranponsons that can jump from plamids to the chromosome. Up to now, at least six resistance operon types are characterized, namely VanA, VanB, VanC, VanD, VanE and VanG. The VanA and VanB operons are detected on plasmids or in the chromosome, whereas the rest are found in the chromosome. In addition, Streptomyces, which is non-pathogenic, non-glycopeptide-producing actinomycete, also shows high-level resistance to VCM. In Streptomyces, novel genes (vanK and vanJ) are characterized with no counterparts found in the resistance clusters of pathogenic bacteria. The expression of vancomycin resistance pathway is induced by the VanS-VanR two component system, and D-Ala-D-Lac or D-Ala-D-Ser dipsipeptides are formed in place of D-Ala-D-Ala dipeptide. Thus, VCM cannot bind to pentadepsipeptide[D-Lac] or pentadepsipeptide[D-Ser]. The D-Ala-D-Lac variation shows high levels of resistance to VCM, especially in VanA type, wheras the D-Ala-D-Ser variation shows low levels of resistance. The modified pepidoglycan can interact with cross-linking enzymes (PBPs), thus cell wall is successfully formed.

Genes:
  mraY (B6N23_04355): phospho-N-acetylmuramoyl-pentapeptide-transferase [K01000; EC 2.7.8.13]
  alr (B6N23_14095): alanine racemase [K01775; EC 5.1.1.1]
  murF (B6N23_04360): UDP-N-acetylmuramoyl-tripeptide--D-alanyl-D-alanine ligase [K01929; EC 6.3.2.10]
  murG (B6N23_04340): UDP-N-acetylglucosamine--N-acetylmuramyl-(pentapeptide) pyrophosphoryl-undecaprenol N-acetylglucosamine transferase [K02563; EC 2.4.1.227]
